One subsystem of Gut microbiome atlas model msp_0717, a genome-scale metabolic model of unclassified Ruminococcus (metagenomic species pangenome msp_0717): 12 reactions.
The model file names no subsystems; reactions are grouped by the subsystem or pathway that their identifiers have in BiGG, VMH, KEGG or MetaCyc, so a group may be only a fragment of its pathway.

1. ATP:pyruvate,orthophosphate phosphotransferase, EC 2.7.9.1
   PPi + AMP + Phosphoenolpyruvate => ATP + Phosphate + Pyruvate + H+  (cytosol)

2. Acetyl-CoA:formate C-acetyltransferase, EC 2.3.1.54
   CoA + Pyruvate => Acetyl-CoA + Formate  (cytosol)

3. Acetyl-CoA hydrolase, EC 3.1.2.1
   H2O + Acetyl-CoA => CoA + Acetate + H+  (cytosol)

4. (S)-Malate:NADP+ oxidoreductase(oxaloacetate-decarboxylating), EC 1.1.1.38, 1.1.1.39, 1.1.1.40, 4.1.1.3
   NAD + L-Malate <=> NADH + CO2 + Pyruvate  (cytosol)

5. (S)-Malate:NADP+ oxidoreductase(oxaloacetate-decarboxylating), EC 1.1.1.38, 1.1.1.39, 1.1.1.40, 4.1.1.3
   NADP + L-Malate <=> NADPH + CO2 + Pyruvate  (cytosol)

6. (R)-Lactate:NAD+ oxidoreductase, EC 1.1.1.28
   NADH + Pyruvate + H+ => NAD + D-Lactate  (cytosol)

7. Oxaloacetate carboxy-lyase, EC 4.1.1.3
   Oxaloacetate + H+ => CO2 + Pyruvate  (cytosol)

8. Acetyl adenylate:CoA ligase (AMP-forming), EC 6.2.1.1
   CoA + Acetyl adenylate => AMP + Acetyl-CoA  (cytosol)

9. Acetate:CoA ligase (AMP-forming), EC 6.2.1.1
   PPi + Acetyl adenylate => ATP + Acetate + H+  (cytosol)

10. S-(2-Hydroxyacyl)glutathione hydrolase, EC 3.1.2.6
   H2O + (R)-S-Lactoylglutathione => GSH + H+ + D-Lactate  (cytosol)

11. NTP:pyruvate O2-phosphotransferase, EC 2.7.1.40
   Phosphoenolpyruvate + NDP => Pyruvate + NTP  (cytosol)

12. (R)-S-Lactoylglutathione methylglyoxal-lyase (isomerizing), EC 4.4.1.5
   (R)-S-Lactoylglutathione => GSH + 2-Oxopropanal  (cytosol)

Subsystem: Pyruvate metabolism